# Protein homeostasis > ubiquitin-proteasome system > membrane-associated protein degradation > ER-associated protein degradation (ERAD) > HRD1 E3 ubiquitin ligase complex > associated plant-specific component PAWH

Organism: Carica papaya
Source: MapMan bin assignment (PLAZA 5.0)

Genes assigned to this bin (1):
- Cpa.g.sc29.192

Identifier: 19.2.4.2.1.6
Parent bin: Protein homeostasis > ubiquitin-proteasome system > membrane-associated protein degradation > ER-associated protein degradation (ERAD) > HRD1 E3 ubiquitin ligase complex
